One subsystem of 1354300.3 (emmamglass/ProbioticsAndWomensHealth), a genome-scale metabolic model of Peptoniphilus mikwangii: 18 reactions and 20 genes.
The model file names no subsystems; reactions are grouped by the subsystem or pathway that their identifiers have in BiGG, VMH, KEGG or MetaCyc, so a group may be only a fragment of its pathway.
The model names genes by KEGG entries, such as haa:A5892_09555. These are probably homologs, not this organism's own genes.

- Urea + H2CO3 + ATP <=> Allophanate + ADP + Phosphate + H+ in the cytosol. Urea:carbon-dioxide ligase (ADP-forming) (EC 6.3.4.6), encoded by haa:A5892_09555.
- Allophanate + H2O + 3 H+ => 2 CO2 + 2 NH3 in the cytosol. Urea-1-carboxylate amidohydrolase (EC 3.5.1.54), encoded by rsp:RSP_3449 or ndp:E2C04_14660.
- Ornithine + H+ => Putrescine + CO2 in the cytosol. Ornithine Decarboxylase (EC 4.1.1.17), encoded by nsh:GXM_10276.
- Acetyl-CoA + Putrescine => N-Acetylputrescine + CoA + H+ in the cytosol. Acetyl-Coa:Putrescine N-Acetyltransferase (EC 2.3.1.57), encoded by cad:Curi_c28520 or cst:CLOST_0135.
- 4-Guanidinobutanamide + H2O => 4-Guanidinobutanoate + NH3 in the cytosol. 4-Guanidinobutanamide amidohydrolase (EC 3.5.1.4), encoded by paea:R70723_07540 or paeq:R50912_07745 or lagg:B0E33_10030 or pgm:PGRAT_07945.
- Ornithine + Carbamoylphosphate => Citrulline + Phosphate + H+ in the cytosol. Carbamoyl-phosphate:L-ornithine carbamoyltransferase (EC 2.1.3.3), encoded by tphg:FUT81_13650 or rgn:RGna_12855.
- N4-Acetylaminobutanal + H2O + NAD <=> 4-Acetamidobutanoate + NADH + 2 H+ in the cytosol. N4-Acetylaminobutanal:NAD+ oxidoreductase (EC 1.2.1.3), encoded by faa:HMPREF0389_01027.
- 4-Aminobutanal + H2O + NADP <=> NADPH + 2 H+ + GABA in the cytosol. 4-Aminobutyraldehyde:NAD+ oxidoreductase (EC 1.2.1.3), encoded by faa:HMPREF0389_01027.
- H2O + NAD + 4-Aminobutanal <=> NADH + 2 H+ + GABA in the cytosol. 1-pyrroline dehydrogenase (EC 1.2.1.-, 1.2.1.19, 1.2.1.3), encoded by faa:HMPREF0389_01027.
- L-Arginine + ATP <=> Phosphoarginine + ADP + H+ in the cytosol. Atp:L-Arginine Nomega-Phosphotransferase (EC 2.7.3.3), encoded by alp:LPB137_00180.
- L-Proline + NADP <=> 1-Pyrroline-5-carboxylate + NADPH + 2 H+ in the cytosol. 1-pyrroline-5-carboxylate reductase (EC 1.5.1.2), encoded by fpla:A4U99_07255 or ped:ING2D1G_0021.
- NAD + L-Proline <=> NADH + 2 H+ + 1-Pyrroline-5-carboxylate in the cytosol. 1-pyrroline-5-carboxylate reductase (EC 1.5.1.2), encoded by fpla:A4U99_07255 or ped:ING2D1G_0021.
- trans-4-Hydroxy-L-proline + NAD <=> 3-Hydroxy-L-1-pyrroline-5-carboxylate + NADH + 2 H+ in the cytosol. HPROa (EC 1.5.1.2), encoded by fpla:A4U99_07255 or ped:ING2D1G_0021.
- NADP + trans-4-Hydroxy-L-proline <=> NADPH + 2 H+ + 3-Hydroxy-L-1-pyrroline-5-carboxylate in the cytosol. L-hydroxyproline dehydrogenase (NADP) (EC 1.5.1.2), encoded by fpla:A4U99_07255 or ped:ING2D1G_0021.
- (2S,4R)-2-amino-4-hydroxypentanedioate + 2-Oxoglutarate <=> (2R)-2-hydroxy-4-oxopentanedioate + L-Glutamate in the cytosol. L-erythro-4-Hydroxyglutamate:2-oxoglutarate aminotransferase (EC 2.6.1.1, 2.6.1.23), encoded by ped:ING2D1G_0033.
- ATP + L-Glutamate <=> L-Glutamyl 5-phosphate + ADP in the cytosol. ATP-L-glutamate 5-phosphotransferase (EC 2.7.2.11), encoded by ped:ING2D1G_0367.
- NADPH + H+ + L-Glutamyl 5-phosphate => L-Glutamate5-semialdehyde + NADP + Phosphate in the cytosol. Glutamate-5-Semialdehyde Dehydrogenase, Glyoxysome (EC 1.2.1.41), encoded by ped:ING2D1G_0368.
- H2O + L-Arginine => NH3 + Citrulline in the cytosol. ARGININE-DEIMINASE-RXN (EC 3.5.3.6), encoded by apr:Apre_0258.

Subsystem: Arginine and proline metabolism